Organism: Pukyongiella litopenaei. Proteins placed by automatic annotation (unreviewed entries).

Sub-pathway: dUMP from dCTP (dUTP route)
Step 2 of 2: dUTP diphosphatase (EC 3.6.1.23). Genes: dut (C6Y53_07910, A0A2S0MP48)
  dUTP + H2O = dUMP + diphosphate + H(+) [RHEA:10248]

Pathway: dUMP biosynthesis (pyrimidine metabolism) in Pukyongiella litopenaei.
